Pathway: Carbapenem biosynthesis - Pantoea vagans C9-1
KEGG pathway pva00332
Organism: Pantoea vagans C9-1 (Prokaryotes > Bacteria > Enterobacteria > Pantoea)
Derived from the reference map by orthology, which does not show that the pathway is active here.
Class: Metabolism > Biosynthesis of other secondary metabolites

Reactions
- L-Glutamate => L-Glutamyl 5-phosphate. ATP + L-Glutamate <=> ADP + L-Glutamyl 5-phosphate (R00239, EC 2.7.2.11). Catalysed by glutamate 5-kinase: proB (Pvag_0282).
- L-Glutamyl 5-phosphate => L-Glutamate 5-semialdehyde. L-Glutamate 5-semialdehyde + Orthophosphate + NADP+ <=> L-Glutamyl 5-phosphate + NADPH + H+ (R03313, EC 1.2.1.41). Catalysed by glutamate-5-semialdehyde dehydrogenase: proA (Pvag_0283).
